A KEGG organism pathway
Organism: Aptenodytes forsteri (emperor penguin) (Eukaryotes > Animals > Birds > other Neoaves)
The steps and any description are KEGG's general ones. This genome's genes are matched to them by orthology.
Only part of this genome's gene assignments is listed here.

## Reaction sequence 1
1) Ammonia => Carbamoyl phosphate. 2 ATP + Ammonia + CO2 + H2O <=> 2 ADP + Orthophosphate + Carbamoyl phosphate (R00149, EC 6.3.4.16). Catalysed by carbamoyl-phosphate synthase (ammonia): CPS1 (103900404).
2) Carbamoyl phosphate + L-Ornithine => L-Citrulline. Carbamoyl phosphate + L-Ornithine <=> Orthophosphate + L-Citrulline (R01398, EC 2.1.3.3). Catalysed by ornithine carbamoyltransferase: OTC (103902040).
3) L-Citrulline + L-Aspartate => N-(L-Arginino)succinate. ATP + L-Citrulline + L-Aspartate <=> AMP + Diphosphate + N-(L-Arginino)succinate (R01954, EC 6.3.4.5). Catalysed by argininosuccinate synthase: ASS1 (103905309).
4) N-(L-Arginino)succinate => L-Arginine + Fumarate. N-(L-Arginino)succinate <=> Fumarate + L-Arginine (R01086, EC 4.3.2.1). Catalysed by argininosuccinate lyase: ASL (103905868).
5) L-Arginine => L-Ornithine + Urea. L-Arginine + H2O <=> L-Ornithine + Urea (R00551, EC 3.5.3.1). Catalysed by arginase: ARG2 (103902490).

## Reaction sequence 2 (genes listed for only part of it)
1) Ammonia => L-Glutamine. ATP + L-Glutamate + Ammonia <=> ADP + Orthophosphate + L-Glutamine (R00253, EC 6.3.1.2). Catalysed by glutamine synthetase: GLUL (103896109), 103901382.
2) L-Glutamine => Carbamoyl phosphate. 2 ATP + L-Glutamine + HCO3- + H2O <=> 2 ADP + Orthophosphate + L-Glutamate + Carbamoyl phosphate (R00575, EC 6.3.5.5). Catalysed by carbamoyl-phosphate synthase / aspartate carbamoyltransferase / dihydroorotase: CAD (103901427).
3) Carbamoyl phosphate => L-Citrulline. Reaction R01398 (OTC), as in step 2 of reaction sequence 1.
4) L-Citrulline => N-(L-Arginino)succinate. Reaction R01954 (ASS1), as in step 3 of reaction sequence 1.
5) N-(L-Arginino)succinate => L-Arginine. Reaction R01086 (ASL), as in step 4 of reaction sequence 1.
6) L-Arginine => CO2 + Ammonia. Reaction R13308.

## Further reactions
* N-Acetylornithine => L-Ornithine. N-Acetylornithine + H2O <=> Acetate + L-Ornithine (R00669, EC 3.5.1.14). Catalysed by aminoacylase: 103895237.
* L-Glutamate <=> Ammonia. L-Glutamate + NAD+ + H2O <=> 2-Oxoglutarate + Ammonia + NADH + H+ (R00243, EC 1.4.1.3). Catalysed by glutamate dehydrogenase (NAD(P)+): GLUD1 (103893512), 103904527.
* L-Glutamate <=> Ammonia. L-Glutamate + NADP+ + H2O <=> 2-Oxoglutarate + Ammonia + NADPH + H+ (R00248, EC 1.4.1.3). Catalysed by glutamate dehydrogenase (NAD(P)+): GLUD1, 103904527.
* L-Arginine <=> L-Citrulline. 2 L-Arginine + 4 Oxygen + 3 NADPH + 3 H+ <=> 2 Nitric oxide + 2 L-Citrulline + 3 NADP+ + 4 H2O (R00557, EC 1.14.13.39). Catalysed by nitric-oxide synthase, brain: NOS1 (103894609); nitric-oxide synthase, inducible: NOS2 (103898064).
* L-Glutamine => Ammonia. L-Glutamine + H2O <=> L-Glutamate + Ammonia (R00256, EC 3.5.1.2, 6.3.5.5). Catalysed by glutaminase: GLS (103897186); carbamoyl-phosphate synthase / aspartate carbamoyltransferase / dihydroorotase: CAD.
* 2-Oxoglutarate => L-Glutamate. L-Alanine + 2-Oxoglutarate <=> Pyruvate + L-Glutamate (R00258, EC 2.6.1.2). Catalysed by alanine transaminase: GPT2 (103896799).
* 2-Oxoglutarate => L-Glutamate. L-Aspartate + 2-Oxoglutarate <=> Oxaloacetate + L-Glutamate (R00355, EC 2.6.1.1). Catalysed by aspartate aminotransferase, cytoplasmic: GOT1 (103897858); aspartate aminotransferase, mitochondrial: GOT2 (103908408).

This pathway is Arginine biosynthesis - Aptenodytes forsteri (emperor penguin).
KEGG pathway afor00220
Class: Metabolism > Amino acid metabolism

## Modules complete in this genome
* Urea cycle (M00029)
* Arginine biosynthesis, ornithine => arginine (M00844)
